Pentose phosphate pathway in Ornithinimicrobium pratense

Class: Carbohydrate degradation. Proteins placed by automatic annotation (unreviewed entries).

Sub-pathway: D-glyceraldehyde 3-phosphate and beta-D-fructose 6-phosphate from D-ribose 5-phosphate and D-xylulose 5-phosphate (non-oxidative stage)
Step 2 of 3: transaldolase (EC 2.2.1.2). Genes: tal (FY030_08445, A0A5J6V450)
  D-sedoheptulose 7-phosphate + D-glyceraldehyde 3-phosphate = D-erythrose 4-phosphate + beta-D-fructose 6-phosphate [RHEA:17053]

Sub-pathway: D-ribulose 5-phosphate from D-glucose 6-phosphate (oxidative stage)
Step 1 of 3: glucose-6-phosphate dehydrogenase (NADP(+)) (EC 1.1.1.49); glucose-6-phosphate dehydrogenase [NAD(P)(+)] (EC 1.1.1.363). Genes: zwf (FY030_08455, A0A5J6VAF6)
  D-glucose 6-phosphate + NADP(+) = 6-phospho-D-glucono-1,5-lactone + NADPH + H(+) [RHEA:15841]
